Cadherin signaling - Tauraco erythrolophus (red-crested turaco)
KEGG pathway teo04519
Organism: Tauraco erythrolophus (red-crested turaco) (Eukaryotes > Animals > Birds > other Neoaves)
Projected from a reference pathway through KEGG orthologs, so not all of it need apply to this organism.
Only part of this genome's gene assignments is listed here.

Interactions and regulation (reference wiring, genes placed by orthology):
  Key: -> activation, -| inhibition, => induced expression, =| repressed expression, --- binding, -+- dissociation, ..> indirect effect, -/- lost interaction, ... state change.
  the complex of WASF1 + ABI2 + NCKAP1 + CYFIP2/CYFIP1 -> ARPC5 group (ARPC5, ARPC3, ARPC1A, ACTR3, ACTR3B, ACTR2, ARPC2)
  ARPC5 group -> ACTB/104374637 [ACTB_G1]
  WNT16 group (WNT16, WNT4, WNT2, WNT3A, WNT3, WNT5B, WNT6, WNT7B, WNT10A, WNT9A, WNT9B) -> the complex of LRP6/LRP5 + FZD9 group (FZD9, FZD10, FZD2, FZD5, FZD3, FZD7, FZD4, FZD6)
  the complex of LRP6/LRP5 + FZD9 group -> DVL1/DVL3
  DVL1/DVL3 -| the complex of GSK3B + AXIN1 + APC
  CDH2 group (CDH2, CDH4, CDH5, CDH7, CDH10, CDH11, CDH13, CDH17, CDH18, CDH20, CDH26, CDH23, CDH22) -+- CTNND1; CTNNB1
  CTNND1 -> VAV2/VAV3
  CTNND1 -| RHOC/RHOA
  VAV2/VAV3 -> CDC42; RAC1/RAC2/RAC3
  RHOC/RHOA -> ROCK1/ROCK2
  ROCK1/ROCK2 -> CHUK/IKBKB (indirect effect)
  CHUK/IKBKB phosphorylates NFKBIA
  NFKBIA -+- NFKB1
  CTNNB1 -> CTNNB1 (indirect effect)
  CTNNB1 -+- CTNNA3
  CTNNB1 -> the complex of LEF1/TCF7/TCF7L2 + CREBBP/EP300
  CTNNA3 -| CHUK/IKBKB
  GSK3B -| CTNNB1 (phosphorylation)
  the complex of PCDHAC2/PCDHAC1 + 104379634 [PCDHGC] -| PTK2B
  PTK2B -| RAC1/RAC2/RAC3
  PTK2B -| GSK3B (phosphorylation)
  RAC1/RAC2/RAC3 -> WASF1
  104379634 [PCDHGC] -> AXIN1 (indirect effect)
  AXIN1 -> the complex of GSK3B + APC + CSNK1A1
  104379634 [PCDHGC] -| CTNNB1
  CDH2 group --- CTNNB1; CTNND1
  CDH2 group -> EGFR; MET; FLT4/KDR; IGF1R; PDGFRA/PDGFRB
  CTNND1 -> ARHGAP35
  ARHGAP35 -| RHOC/RHOA
  CTNNB1 --- CTNNA3
  CTNNA3 --- LIMD1; ACTB/104374637 [ACTB_G1]; LIMA1 group (LIMA1, TJP1, VCL, ACTN1, 104370401 [AF6])
  CTNNA3 -> the complex of WWC1 + NF2/104381506 [NF2]
  LIMD1 -> the complex of TEAD4/TEAD1 + YAP1/WWTR1 (indirect effect)
  LIMD1 -| the complex of LATS2/LATS1 + MOB1A/MOB1B
  the complex of LATS2/LATS1 + MOB1A/MOB1B -| the complex of TEAD4/TEAD1 + YAP1/WWTR1 (phosphorylation)
  LIMA1 group --- ACTB/104374637 [ACTB_G1]
  WWC1 -> the complex of LATS2/LATS1 + MOB1A/MOB1B
  NF2/104381506 [NF2] -> SAV1
  SAV1 -> LATS2/LATS1 (phosphorylation)
  PCDH1 group (PCDH1, PCDH20, PCDH9, PCDH11X) -| PPP1CA/PPP1CB/PPP1CC; CTNNB1
  PCDH17 group (PCDH17, PCDH18, PCDH19, PCDH12, PCDH8, 104379063 [PCDH12_17_18]) -> the complex of GSK3B + APC + CSNK1A1 (indirect effect)
  PCDH17 group -> TAOK3/TAOK1/104381185 [TAO]
  PCDH17 group --- CDH2/CDH11
  TAOK3/TAOK1/104381185 [TAO] -> MAP2K3 (phosphorylation)
  MAP2K3 -> MAPK13 group (MAPK13, MAPK12, MAPK14, MAPK11) (phosphorylation)
  MAPK13 group -> the complex of CDH2 + PCDH17 group + TAOK3/TAOK1/104381185 [TAO]
  EGFR -> RRAS2 group (RRAS2, MRAS, HRAS, KRAS, NRAS) (indirect effect)
  RRAS2 group -> RAF1
  RAF1 -> MAP2K1/MAP2K2 (phosphorylation)
  MAP2K1/MAP2K2 -> MAPK1 (phosphorylation)
  PCDH17 group --- CDH2; the complex of WASF1 + ABI2 + NCKAP1 + CYFIP2/CYFIP1
  the complex of WASF1 + ABI2 + NCKAP1 + CYFIP2/CYFIP1 -> ARPC5 group
  ACTB/104374637 [ACTB_G1] -> CDH2; GABRA2 group (GABRA2, GABRA1, GABRA5, GABRA3, GABRA4, GABRA6, GABRB1, GABRD, GABRG2, GABRG1, 104377313 [GABRR], 104379194 [GABRE], 104374089 [GABRP], 104384738 [GABRQ]) (indirect effect)
  PCDH17 group --- GABRA2 group
  ERBIN -| SHOC2
  SHOC2 -> RRAS2 group
  PKP1 -| the complex of YWHAB group (YWHAB, YWHAZ, YWHAQ, YWHAE, YWHAH, YWHAG) + YAP1/WWTR1
  PKP2 -> YAP1/WWTR1 (indirect effect)
  CDH23 --- USH1C/USH1G
  USH1C/USH1G --- MYO1D group (MYO1D, MYO1C, MYO1E, MYO1H, MYO1B, MYO7A)
  WNT16 group -> the complex of LRP6/LRP5 + FZD9 group
  the complex of LRP6/LRP5 + FZD9 group -> CTNNB1 (indirect effect)
  CTNNB1 -> the complex of LEF1/TCF7/TCF7L2 + CREBBP/EP300
  the complex of DSG2/104374423 [DSG4] + DSC1 --- the complex of PKP1/PKP2 + DSP
  the complex of DSG2/104374423 [DSG4] + DSC1 -> GJA1; SCN3B group (SCN3B, SCN2B, SCN4B, 104380089 [SCN5A]) (indirect effect)
  the complex of PKP1/PKP2 + DSP --- KRT23 group (KRT23, KRT80, VIM, 104372328 [KRT1], 104375735 [KRT1], 104377971 [KRT1], 104379189 [KRT1], 104379190 [KRT1], 104379191 [KRT1], 104384624 [KRT1], 104384625 [KRT1], 104384626 [KRT1], 104384627 [KRT1], 104376619 [KRT2], 104376620 [KRT2], 104380778 [KRT2], 104380779 [KRT2], 104380780 [KRT2], 104380781 [KRT2], 104380782 [KRT2], 104380783 [KRT2], 104380784 [KRT2], 104381830 [KRT2], 104381832 [KRT2])
  DCHS1 --- FAT4
  FAT4 --- AMOTL1; the complex of MPDZ + PALS1; RERE
  CELSR3/CELSR1 --- the complex of CELSR3/CELSR1 + VANGL1
  FAT3/FAT1/FAT2 --- RERE; ABI2 group (ABI2, NCKAP1, CYFIP2, CYFIP1, WASF1); ENAH
  VANGL1 -> PRICKLE1/PRICKLE2
  WNT5B -> the complex of CELSR3/CELSR1 + FZD9 group
  the complex of CELSR3/CELSR1 + FZD9 group -> the complex of DVL1/DVL3 + ANKRD6
  the complex of DVL1/DVL3 + ANKRD6 -> DAAM2/DAAM1
  the complex of DVL1/DVL3 + ANKRD6 -> RAC1/RAC2/RAC3 (indirect effect)
  DAAM2/DAAM1 -+- RHOC/RHOA
  RHOC/RHOA -> MAPK9/MAPK10/MAPK8 (indirect effect)
  RAC1/RAC2/RAC3 -> MAPK9/MAPK10/MAPK8 (indirect effect)

Genes:
  WNT2 (104372807): wingless-type MMTV integration site family, member 2 [K00182]
  WNT3A (104374203): wingless-type MMTV integration site family, member 3 [K00312]
  WNT3 (104383681): wingless-type MMTV integration site family, member 3 [K00312]
  WNT4 (104382943): wingless-type MMTV integration site family, member 4 [K00408]
  WNT5B (104372052): protein Wnt-5b-like [K00444]
  WNT6 (104374240): wingless-type MMTV integration site family, member 6 [K00445]
  WNT7B (104376004): wingless-type MMTV integration site family, member 7 [K00572]
  WNT9A (104381188): wingless-type MMTV integration site family, member 9 [K01064]
  WNT9B (104382750): wingless-type MMTV integration site family, member 9 [K01064]
  WNT10A (104374734): wingless-type MMTV integration site family, member 10 [K01357]
  WNT16 (104377019): wingless-type MMTV integration site family, member 16 [K01558]
  APC (104372292): adenomatous polyposis coli protein [K02085]
  CTNNB1 (104371888): catenin beta 1 [K02105]
  AXIN1 (104376288): axin 1 [K02157]
  FZD2 (104382528): frizzled 2 [K02235]
  FZD3 (104374654): frizzled 3 [K02329]
  DVL1 (104371712): segment polarity protein dishevelled [K02353]
  DVL3 (104378737): segment polarity protein dishevelled [K02353]
  FZD4 (104371192): frizzled 4 [K02354]
  FZD5 (104382264): frizzled 5/8 [K02375]
  FZD6 (104374890): frizzled 6 [K02376]
  FZD7 (104376786): frizzled 1/7 [K02432]
  NFKB1 (104383994): nuclear factor NF-kappa-B p105 subunit [K02580]
  TCF7 (104383729): lymphoid enhancer-binding factor 1-like [K02620]
  HRAS (104373936): GTPase HRas [K02833]
  FZD9 (104377723): frizzled 9/10 [K02842]
  FZD10 (104384358): frizzled 9/10 [K02842]
  LRP6 (104378805): low-density lipoprotein receptor-related protein 6 [K03068]
  LRP5 (104384604): low-density lipoprotein receptor-related protein 5 [K03068]
  GSK3B (104380951): glycogen synthase kinase-3 beta [K03083; EC 2.7.11.26]
  EGFR (104379087): epidermal growth factor receptor [K04361; EC 2.7.10.1]
  PDGFRA (104374063): platelet-derived growth factor receptor alpha [K04363; EC 2.7.10.1]
  RAF1 (104377130): RAF proto-oncogene serine/threonine-protein kinase [K04366; EC 2.7.11.1]
  MAP2K1 (104376605): LOW QUALITY PROTEIN: dual specificity mitogen-activated protein kinase kinase 1 [K04368; EC 2.7.12.2]
  MAP2K2 (104376146): LOW QUALITY PROTEIN: dual specificity mitogen-activated protein kinase kinase 2-like [K04369; EC 2.7.12.2]
  MAPK1 (104379055): LOW QUALITY PROTEIN: mitogen-activated protein kinase 1-like [K04371; EC 2.7.11.24]
  RAC1 (104375835): ras-related C3 botulinum toxin substrate 1-like [K04392]
  CDC42 (104378846): cell division control protein 42 homolog isoform X1 [K04393]
  TAOK3 (104377839): LOW QUALITY PROTEIN: serine/threonine-protein kinase TAO3-like [K04429; EC 2.7.11.1]
  104381185: serine/threonine-protein kinase TAO3 [K04429; EC 2.7.11.1]
  TAOK1 (104381944): serine/threonine-protein kinase TAO1 isoform X1 [K04429; EC 2.7.11.1]
  MAP2K3 (104378316): dual specificity mitogen-activated protein kinase kinase 3 [K04432; EC 2.7.12.2]
  MAPK9 (104377774): LOW QUALITY PROTEIN: mitogen-activated protein kinase 9 [K04440; EC 2.7.11.24]
  MAPK10 (104379231): mitogen-activated protein kinase 10-like [K04440; EC 2.7.11.24]
  MAPK8 (104379494): mitogen-activated protein kinase 8 isoform X1 [K04440; EC 2.7.11.24]
  MAPK13 (104371460): mitogen-activated protein kinase 13-like [K04441; EC 2.7.11.24]
  MAPK12 (104377471): mitogen-activated protein kinase 12 [K04441; EC 2.7.11.24]
  MAPK14 (104379224): mitogen-activated protein kinase 14 [K04441; EC 2.7.11.24]
  MAPK11 (104381085): mitogen-activated protein kinase 11-like [K04441; EC 2.7.11.24]
  CHUK (104380199): LOW QUALITY PROTEIN: inhibitor of nuclear factor kappa-B kinase subunit alpha [K04467; EC 2.7.11.10]
  TCF7L2 (104384501): transcription factor 7-like 2 [K04491]
  LEF1 (104377670): LOW QUALITY PROTEIN: lymphoid enhancer-binding factor 1-like [K04492]
  CREBBP (104372932): CREB-binding protein [K04498; EC 2.3.1.48]
  EP300 (104377528): LOW QUALITY PROTEIN: histone acetyltransferase p300 [K04498; EC 2.3.1.48]
  PSEN1 (104377453): presenilin 1 [K04505; EC 3.4.23.-]
  VANGL1 (104380805): vang-like [K04510]
  PRICKLE1 (104374821): prickle [K04511]
  PRICKLE2 (104374905): prickle [K04511]
  DAAM2 (104379609): disheveled-associated activator of morphogenesis 2 [K04512]
  DAAM1 (104384340): disheveled-associated activator of morphogenesis 1 [K04512]
  RHOC (104377965): rho-related GTP-binding protein RhoC-like [K04513]
  RHOA (104383079): transforming protein RhoA [K04513]
  ROCK1 (104379940): rho-associated protein kinase 1 [K04514; EC 2.7.11.39]
  PSEN2 (104370517): presenilin 2 [K04522; EC 3.4.23.-]
  CELSR1 (104373700): cadherin EGF LAG seven-pass G-type receptor 1 [K04600]
  CELSR3 (104381208): cadherin EGF LAG seven-pass G-type receptor 3 [K04602]
  NFKBIA (104380131): NF-kappa-B inhibitor alpha [K04734]
  104380089: voltage-gated sodium channel type V alpha [K04838]
  SCN2B (104373478): voltage-gated sodium channel type II beta [K04846]
  SCN3B (104371205): voltage-gated sodium channel type III beta [K04847]
  SCN4B (104375737): sodium channel subunit beta-4 [K04848]
  IGF1R (104375651): insulin-like growth factor 1 receptor [K05087; EC 2.7.10.1]
  PDGFRB (104377141): platelet-derived growth factor receptor beta [K05089; EC 2.7.10.1]
  FLT4 (104371787): LOW QUALITY PROTEIN: vascular endothelial growth factor receptor 3-like [K05097; EC 2.7.10.1]
  KDR (104377371): LOW QUALITY PROTEIN: vascular endothelial growth factor receptor 2-like [K05098; EC 2.7.10.1]
  MET (104373369): hepatocyte growth factor receptor [K05099; EC 2.7.10.1]
  GABRA2 (104370656): gamma-aminobutyric acid receptor subunit alpha [K05175]
  GABRA1 (104373366): gamma-aminobutyric acid receptor subunit alpha [K05175]
  GABRA5 (104376355): gamma-aminobutyric acid receptor subunit alpha [K05175]
  GABRA3 (104379223): gamma-aminobutyric acid receptor subunit alpha [K05175]
  GABRA4 (104380365): gamma-aminobutyric acid receptor subunit alpha [K05175]
  GABRA6 (104383538): gamma-aminobutyric acid receptor subunit alpha [K05175]
  GABRB1 (104381163): gamma-aminobutyric acid receptor subunit beta-1 [K05181]
  GABRD (104380671): gamma-aminobutyric acid receptor subunit delta [K05184]
  104379194: gamma-aminobutyric acid receptor subunit epsilon [K05185]
  GABRG2 (104372739): gamma-aminobutyric acid receptor subunit gamma [K05186]
  GABRG1 (104382786): gamma-aminobutyric acid receptor subunit gamma [K05186]
  104374089: gamma-aminobutyric acid receptor subunit delta-like [K05189]
  104377313: gamma-aminobutyric acid receptor subunit rho-2 [K05190]
  104384738: gamma-aminobutyric acid receptor subunit theta [K05192]
  RERE (104372254): LOW QUALITY PROTEIN: arginine-glutamic acid dipeptide repeats protein-like [K05628]
  CTNND1 (104373158): catenin (cadherin-associated protein), delta 1 [K05690]
  CTNNA3 (104371988): catenin alpha [K05691]
  ACTB (104371012): actin, cytoplasmic 1 isoform X1 [K05692]
  104374637: actin, cytoplasmic type 5 isoform X1 [K05692]
  ACTN1 (104378472): alpha-actinin-1 isoform X1 [K05699]
  VCL (104380152): vinculin [K05700]
  TJP1 (104375549): tight junction protein 1 [K05701]
  104370401: afadin [K05702]
  VAV2 (104375625): guanine nucleotide exchange factor VAV [K05730]
  VAV3 (104376662): guanine nucleotide exchange factor VAV [K05730]
  ARHGAP35 (104382930): LOW QUALITY PROTEIN: rho GTPase-activating protein 35 [K05732]
  ENAH (104378781): enabled [K05746]
  CYFIP2 (104374032): cytoplasmic FMR1 interacting protein [K05749]
  CYFIP1 (104380602): cytoplasmic FMR1 interacting protein [K05749]
  NCKAP1 (104376945): NCK-associated protein 1 [K05750]
  ABI2 (104371120): abl interactor 2 [K05751]
  WASF1 (104369912): WAS protein family, member 1 [K05753]
  ARPC5 (104380340): actin-related protein 2\/3 complex subunit 5 [K05754]
  ARPC3 (104370841): actin-related protein 2\/3 complex subunit 3 [K05756]
  ARPC1A (104384168): actin-related protein 2\/3 complex subunit 1A [K05757]
  ARPC2 (104383057): LOW QUALITY PROTEIN: actin-related protein 2\/3 complex subunit 2 [K05758]
  PTK2B (104376880): protein-tyrosine kinase 2-beta [K05871; EC 2.7.10.2]
  PALS1 (104381950): MAGUK p55 subfamily member 5 [K06091]
  MPDZ (104374395): multiple PDZ domain protein [K06095]
  AMOTL1 (104383267): angiomotin like [K06104]
  NCSTN (104370158): nicastrin [K06171]
  APH1A (104370915): gamma-secretase subunit APH-1 [K06172]
  PPP1CA (104370032): serine/threonine-protein phosphatase PP1-alpha catalytic subunit [K06269; EC 3.1.3.16]
  PPP1CB (104375071): serine/threonine-protein phosphatase PP1-beta catalytic subunit [K06269; EC 3.1.3.16]
  PPP1CC (104383617): LOW QUALITY PROTEIN: serine/threonine-protein phosphatase PP1-gamma catalytic subunit-like [K06269; EC 3.1.3.16]
  CDH5 (104376251): cadherin 5, type 2, VE-cadherin [K06533]
  YWHAE (104379886): 14-3-3 protein epsilon isoform X1 [K06630]
  MOB1A (104372426): MOB kinase activator 1 [K06685]
  MOB1B (104374797): MOB kinase activator 1 [K06685]
  ADAM10 (104372218): disintegrin and metalloproteinase domain-containing protein 10 [K06704; EC 3.4.24.81]
  CDH2 (104376320): cadherin-2 [K06736]
  CDH4 (104381740): cadherin 4, type 1, R-cadherin [K06797]
  CDH7 (104383953): cadherin 7, type 2 [K06799]
  CDH10 (104376977): cadherin 10, type 2, T2-cadherin [K06802]
  CDH11 (104378518): cadherin 11, type 2, OB-cadherin [K06803]
  CDH18 (104382116): cadherin 18, type 2 [K06805]
  CDH20 (104379969): cadherin 20, type 2 [K06807]
  CDH13 (104382757): cadherin-13 [K06808]
  CDH17 (104374878): cadherin 17, LI cadherin [K06811]
  CDH22 (104377754): cadherin 22 [K06812]
  CDH23 (104380419): cadherin 23 [K06813]
  IKBKB (104374606): inhibitor of nuclear factor kappa-B kinase subunit beta [K07209; EC 2.7.11.10]
  GJA1 (104371429): gap junction alpha-1 protein [K07372]
  DSG2 (104383499): desmoglein 2 [K07597]
  104374423: desmoglein 4 [K07599]
  DSC1 (104378094): desmocollin-1-like [K07601]
  104372328: keratin, type I cytoskeletal 19-like [K07604]
  104375735: keratin, type I cytoskeletal 42-like [K07604]
  104377971: LOW QUALITY PROTEIN: keratin, type I cytoskeletal 14-like [K07604]
  104379189: keratin, type I cytoskeletal 14-like [K07604]
  104379190: keratin, type I cytoskeletal 10-like [K07604]
  104379191: keratin, type I cytoskeletal 13-like [K07604]
  KRT23 (104384623): keratin, type I cytoskeletal 23 [K07604]
  104384624: keratin, type I cytoskeletal 15-like [K07604]
  104384625: keratin, type I cytoskeletal 19 [K07604]
  104384626: LOW QUALITY PROTEIN: keratin, type I cytoskeletal 12-like [K07604]
  104384627: keratin, type I cytoskeletal 15-like [K07604]
  104376619: LOW QUALITY PROTEIN: keratin, type II cytoskeletal cochleal-like [K07605]
  104376620: keratin, type II cytoskeletal cochleal-like [K07605]
  104380778: keratin, type II cytoskeletal 5-like [K07605]
  104380779: LOW QUALITY PROTEIN: keratin, type II cytoskeletal 6A-like [K07605]
  104380780: keratin, type II cytoskeletal 5-like [K07605]
  104380781: keratin, type II cytoskeletal 4-like [K07605]
  104380782: keratin, type II cytoskeletal 5-like [K07605]
  104380783: keratin, type II cytoskeletal 5-like [K07605]
  104380784: keratin, type II cytoskeletal 6A-like [K07605]
  104381830: keratin, type II cytoskeletal 4-like [K07605]
  104381832: keratin, type II cytoskeletal 6B-like [K07605]
  KRT80 (104384103): keratin, type II cytoskeletal 80 [K07605]
  VIM (104371897): vimentin [K07606]
  KRAS (104373851): GTPase KRas isoform X1 [K07827]
  NRAS (104381249): GTPase NRas [K07828]
  RRAS2 (104377066): ras-related protein R-Ras2 [K07830]
  MRAS (104375146): Ras-related protein M-Ras [K07831]
  RAC2 (104377933): Ras-related C3 botulinum toxin substrate 2 [K07860]
  RAC3 (104371078): Ras-related C3 botulinum toxin substrate 3 [K07861]
  LATS2 (104373668): serine/threonine-protein kinase LATS2 [K08791; EC 2.7.11.1]
  LATS1 (104377996): serine/threonine-protein kinase LATS1 [K08791; EC 2.7.11.1]
  CSNK1A1 (104373545): casein kinase I isoform alpha isoform X1 [K08957; EC 2.7.11.1]
  TEAD4 (104375210): transcriptional enhancer factor TEF-3 isoform X1 [K09448]
  TEAD1 (104383799): LOW QUALITY PROTEIN: transcriptional enhancer factor TEF-1-like [K09448]
  MYO1D (104375956): unconventional myosin-Id [K10356]
  MYO1C (104379887): unconventional myosin-Ic isoform X1 [K10356]
  MYO1E (104380752): unconventional myosin-Ie [K10356]
  MYO1H (104381419): unconventional myosin-Ih [K10356]
  MYO1B (104383557): unconventional myosin-Ib [K10356]
  MYO7A (104376381): unconventional myosin-VIIa [K10359]
  DSP (104383561): desmoplakin [K10381]
  PKP1 (104377065): plakophilin 1 [K10387]
  PKP2 (104374417): plakophilin 2 [K12642]
  ERBIN (104381465): erbb2-interacting protein [K12796]
  YWHAB (104370920): 14-3-3 protein beta/alpha [K16197]
  YWHAZ (104374053): 14-3-3 protein zeta/delta [K16197]
  YWHAQ (104382168): 14-3-3 protein theta [K16197]
  YWHAH (104372741): 14-3-3 protein eta [K16198]
  YWHAG (104384110): LOW QUALITY PROTEIN: 14-3-3 protein gamma [K16198]
  PCDHAC2 (104373103): protocadherin alpha-C2 [K16493]
  PCDHAC1 (104383562): protocadherin alpha-C1 [K16493]
  104379634: LOW QUALITY PROTEIN: protocadherin gamma-C3-like [K16497]
  PCDH1 (104374234): protocadherin delta 1 [K16498]
  PCDH20 (104374989): protocadherin delta 1 [K16498]
  PCDH9 (104380908): protocadherin delta 1 [K16498]
  PCDH11X (104384254): protocadherin delta 1 [K16498]
  PCDH17 (104370264): protocadherin 12/17/18, delta 2 [K16499]
  PCDH18 (104371614): protocadherin 12/17/18, delta 2 [K16499]
  PCDH19 (104374205): protocadherin 12/17/18, delta 2 [K16499, K28837]
  PCDH12 (104378085): protocadherin 12/17/18, delta 2 [K16499]
  PCDH8 (104378855): protocadherin 12/17/18, delta 2 [K16499]
  104379063: protocadherin 12/17/18, delta 2 [K16499]
  FAT3 (104371919): LOW QUALITY PROTEIN: protocadherin Fat 3 [K16506]
  FAT1 (104379827): protocadherin Fat 1 [K16506]
  FAT2 (104381560): protocadherin Fat 1/3 [K16506]
  DCHS1 (104384659): protocadherin-16/23 [K16507]
  FAT4 (104381053): protocadherin Fat 4 [K16669]
  LIMD1 (104384342): LIM domain-containing protein 1 [K16682]
  NF2 (104379697): merlin [K16684]
  104381506: merlin [K16684]
  WWC1 (104378954): protein KIBRA [K16685]
  SAV1 (104370191): scaffold protein salvador [K16686]
  YAP1 (104379639): transcriptional coactivator YAP1 [K16687]
  WWTR1 (104370812): WW domain-containing transcription regulator protein 1 [K16820]
  ACTR2 (104379590): actin-related protein 2 [K17260]
  ROCK2 (104379811): LOW QUALITY PROTEIN: rho-associated protein kinase 2 [K17388; EC 2.7.11.39]
  ACTR3 (104381821): actin-related protein 3 [K18584]
  ACTR3B (104382177): actin-related protein 3B [K18584]
  SHOC2 (104379146): leucine-rich repeat protein SHOC2 [K19613]
  ANKRD6 (104377732): LOW QUALITY PROTEIN: ankyrin repeat domain-containing protein 6 [K21435]
  USH1C (104379116): harmonin [K21877]
  USH1G (104378669): Usher syndrome type-1G protein [K21878]
  TMC5 (104371044): transmembrane channel-like protein 5 [K21988]
  TMC1 (104375901): transmembrane channel-like protein 1 [K21988]
  TMC7 (104376172): transmembrane channel-like protein 7 [K21988]
  TMC3 (104376925): LOW QUALITY PROTEIN: transmembrane channel-like protein 3 [K21988]
  TMC2 (104384645): LOW QUALITY PROTEIN: transmembrane channel-like protein 2 [K21988]
  CDH26 (104376221): cadherin 26 [K22658]
  LIMA1 (104376219): LIM domain and actin-binding protein 1 [K23026]
  CIB2 (104376513): calcium and integrin-binding protein 2 [K23837]
  LHFPL4 (104372507): lipoma HMGIC fusion partner-like 4 protein [K23893]
  LHFPL6 (104374241): lipoma HMGIC fusion partner [K23893]
  LHFPL5 (104374382): tetraspan membrane protein of hair cell stereocilia homolog [K23893]
  LHFPL2 (104375215): lipoma HMGIC fusion partner-like 2 protein [K23893]
